Protein glycosylation in Myiagra hebetior

Class: Protein modification. Proteins placed by automatic annotation (unreviewed entries).

Member: alpha-1,6-mannosyl-glycoprotein 2-beta-N-acetylglucosaminyltransferase (EC 2.4.1.143). Genes: Mgat2 (MYIHEB_R14940, A0A7K9IP83)
  an N(4)-{beta-D-GlcNAc-(1->2)-alpha-D-Man-(1->3)-[alpha-D-Man-(1->6)]-beta-D-Man-(1->4)-beta-D-GlcNAc-(1->4)-beta-D-GlcNAc}-L-asparaginyl-[protein] + UDP-N-acetyl-alpha-D-glucosamine = N(4)-{beta-D-GlcNAc-(1->2)-alpha-D-Man-(1->3)-[beta-D-GlcNAc-(1->2)-alpha-D-Man-(1->6)]-beta-D-Man-(1->4)-beta-D-GlcNAc-(1->4)-beta-D-GlcNAc}-L-asparaginyl-[protein] + UDP + H(+) [RHEA:12941]
Member: glycoprotein 6-alpha-L-fucosyltransferase (EC 2.4.1.68). Genes: Fut8 (MYIHEB_R00521, A0A7K9J290)
  N(4)-{beta-D-GlcNAc-(1->2)-alpha-D-Man-(1->3)-[beta-D-GlcNAc-(1->2)-alpha-D-Man-(1->6)]-beta-D-Man-(1->4)-beta-D-GlcNAc-(1->4)-beta-D-GlcNAc}-L-asparaginyl-[protein] + GDP-beta-L-fucose = an N(4)-{beta-D-GlcNAc-(1->2)-alpha-D-Man-(1->3)-[beta-D-GlcNAc-(1->2)-alpha-D-Man-(1->6)]-beta-D-Man-(1->4)-beta-D-GlcNAc-(1->4)-[alpha-L-Fuc-(1->6)]-beta-D-GlcNAc}-L-asparaginyl-[protein] + GDP + H(+) [RHEA:12985]
Member: UDP-N-acetylglucosamine--dolichyl-phosphate N-acetylglucosaminephosphotransferase (EC 2.7.8.15). Genes: Dpagt1 (MYIHEB_R06420, A0A7K9IGU1)
  a di-trans,poly-cis-dolichyl phosphate + UDP-N-acetyl-alpha-D-glucosamine = an N-acetyl-alpha-D-glucosaminyl-diphospho-di-trans,poly-cis-dolichol + UMP [RHEA:13289]
Member: dolichyldiphosphatase (EC 3.6.1.43). Genes: Dolpp1 (MYIHEB_R05291, A0A7K9J3I2)
  a di-trans,poly-cis-dolichyl diphosphate + H2O = a di-trans,poly-cis-dolichyl phosphate + phosphate + H(+) [RHEA:14385]
Member: xylosylprotein 4-beta-galactosyltransferase (EC 2.4.1.133). Genes: B4galt7 (MYIHEB_R01988, A0A7K9IS28)
  3-O-(beta-D-xylosyl)-L-seryl-[protein] + UDP-alpha-D-galactose = 3-O-(beta-D-galactosyl-(1->4)-beta-D-xylosyl)-L-seryl-[protein] + UDP + H(+) [RHEA:15297]
Member: N-acetylgalactosaminide beta-1,3-galactosyltransferase (EC 2.4.1.122). Genes: C1galt1 (MYIHEB_R05062, A0A7K9IVX8)
  an N-acetyl-alpha-D-galactosaminyl derivative + UDP-alpha-D-galactose = a beta-D-galactosyl-(1->3)-N-acetyl-alpha-D-galactosaminyl derivative + UDP + H(+) [RHEA:15621]
Member: alpha-1,6-mannosyl-glycoprotein 6-beta-N-acetylglucosaminyltransferase (EC 2.4.1.155). Genes: Mgat5 (MYIHEB_R02153, A0A7K9IS16), Mgat5b (MYIHEB_R03837, A0A7K9IZT2)
  N(4)-{beta-D-GlcNAc-(1->2)-[beta-D-GlcNAc-(1->4)]-alpha-D-Man-(1->3)-[beta-D-GlcNAc-(1->2)-alpha-D-Man-(1->6)]-beta-D-Man-(1->4)-beta-D-GlcNAc-(1->4)-beta-D-GlcNAc}-L-asparaginyl-[protein] + UDP-N-acetyl-alpha-D-glucosamine = N(4)-{beta-D-GlcNAc-(1->2)-[beta-D-GlcNAc-(1->4)]-alpha-D-Man-(1->3)-[beta-D-GlcNAc-(1->2)-[beta-D-GlcNAc-(1->6)]-alpha-D-Man-(1->6)]-beta-D-Man-(1->4)-beta-D-GlcNAc-(1->4)-beta-D-GlcNAc}-L-asparaginyl-[protein] + UDP + H(+) [RHEA:16921]
Member: N-acetyllactosamine synthase (EC 2.4.1.90). Genes: B4galt4 (MYIHEB_R07787, A0A7K9IM53), B4galt1 (MYIHEB_R04243, A0A7K9J4F4), B4galt2 (MYIHEB_R09035, A0A7K9JF87)
  N-acetyl-D-glucosamine + UDP-alpha-D-galactose = beta-D-galactosyl-(1->4)-N-acetyl-D-glucosamine + UDP + H(+) [RHEA:17745]
Member: dolichyl-phosphate beta-D-mannosyltransferase (EC 2.4.1.83). Genes: Dpm1 (MYIHEB_R13829, A0A7K9IZX6)
  a di-trans,poly-cis-dolichyl phosphate + GDP-alpha-D-mannose = a di-trans,poly-cis-dolichyl beta-D-mannosyl phosphate + GDP [RHEA:21184]
Member: dolichyl-diphosphooligosaccharide--protein glycotransferase (EC 2.4.99.18). Genes: Stt3a (MYIHEB_R00271, A0A7K9IFC1), Stt3b (MYIHEB_R05193, A0A7K9J4B7)
  a di-trans,poly-cis-dolichyl diphosphooligosaccharide + L-asparaginyl-[protein] = N(4)-(oligosaccharide-(1->4)-N-acetyl-beta-D-glucosaminyl-(1->4)-N-acetyl-beta-D-glucosaminyl)-L-asparaginyl-[protein] + a di-trans,poly-cis-dolichyl diphosphate + H(+) [RHEA:22980]
Member: galactosylgalactosylxylosylprotein 3-beta-glucuronosyltransferase (EC 2.4.1.135). Genes: B3gat1_0 (MYIHEB_R10650, A0A7K9IIQ5), B3gat2 (MYIHEB_R11439, A0A7K9ILT9), B3gat1_1 (MYIHEB_R09887, A0A7K9ITJ6)
  3-O-(beta-D-galactosyl-(1->3)-beta-D-galactosyl-(1->4)-beta-D-xylosyl)-L-seryl-[protein] + UDP-alpha-D-glucuronate = 3-O-(beta-D-GlcA-(1->3)-beta-D-Gal-(1->3)-beta-D-Gal-(1->4)-beta-D-Xyl)-L-seryl-[protein] + UDP + H(+) [RHEA:24168]
Member: GDP-Man:Man2GlcNAc2-PP-dolichol alpha-1,6-mannosyltransferase (EC 2.4.1.257); GDP-Man:Man1GlcNAc2-PP-dolichol alpha-1,3-mannosyltransferase (EC 2.4.1.132). Genes: Alg2 (MYIHEB_R05111, A0A7K9J0J2)
  an alpha-D-Man-(1->3)-beta-D-Man-(1->4)-beta-D-GlcNAc-(1->4)-alpha-D-GlcNAc-diphospho-di-trans,poly-cis-dolichol + GDP-alpha-D-mannose = an alpha-D-Man-(1->3)-[alpha-D-Man-(1->6)]-beta-D-Man-(1->4)-beta-D-GlcNAc-(1->4)-alpha-D-GlcNAc-diphospho-di-trans,poly-cis-dolichol + GDP + H(+) [RHEA:29519]
  a beta-D-Man-(1->4)-beta-D-GlcNAc-(1->4)-alpha-D-GlcNAc-diphospho-di-trans,poly-cis-dolichol + GDP-alpha-D-mannose = an alpha-D-Man-(1->3)-beta-D-Man-(1->4)-beta-D-GlcNAc-(1->4)-alpha-D-GlcNAc-diphospho-di-trans,poly-cis-dolichol + GDP + H(+) [RHEA:29515]
Member: GDP-Man:Man3GlcNAc2-PP-dolichol alpha-1,2-mannosyltransferase (EC 2.4.1.131). Genes: Alg11 (MYIHEB_R03740, A0A7K9J2U1)
  an alpha-D-Man-(1->3)-[alpha-D-Man-(1->6)]-beta-D-Man-(1->4)-beta-D-GlcNAc-(1->4)-alpha-D-GlcNAc-diphospho-di-trans,poly-cis-dolichol + 2 GDP-alpha-D-mannose = an alpha-D-Man-(1->2)-alpha-D-Man-(1->2)-alpha-D-Man-(1->3)-[alpha-D-Man-(1->6)]-beta-D-Man-(1->4)-beta-D-GlcNAc-(1->4)-alpha-D-GlcNAc-diphospho-di-trans,poly-cis-dolichol + 2 GDP + 2 H(+) [RHEA:29523]
Member: dolichyl-P-Man:Man5GlcNAc2-PP-dolichol alpha-1,3-mannosyltransferase (EC 2.4.1.258). Genes: Alg3 (MYIHEB_R11918, A0A7K9IDV9)
  an alpha-D-Man-(1->2)-alpha-D-Man-(1->2)-alpha-D-Man-(1->3)-[alpha-D-Man-(1->6)]-beta-D-Man-(1->4)-beta-D-GlcNAc-(1->4)-alpha-D-GlcNAc-diphospho-di-trans,poly-cis-dolichol + a di-trans,poly-cis-dolichyl beta-D-mannosyl phosphate = an alpha-D-Man-(1->2)-alpha-D-Man-(1->2)-alpha-D-Man-(1->3)-[alpha-D-Man-(1->3)-alpha-D-Man-(1->6)]-beta-D-Man-(1->4)-beta-D-GlcNAc-(1->4)-alpha-D-GlcNAc-diphospho-di-trans,poly-cis-dolichol + a di-trans,poly-cis-dolichyl phosphate + H(+) [RHEA:29527]
Member: dolichyl-P-Man:Man7GlcNAc2-PP-dolichol alpha-1,6-mannosyltransferase (EC 2.4.1.260). Genes: Alg12 (MYIHEB_R00127, A0A7K9JA17)
  an alpha-D-Man-(1->2)-alpha-D-Man-(1->2)-alpha-D-Man-(1->3)-[alpha-D-Man-(1->2)-alpha-D-Man-(1->3)-alpha-D-Man-(1->6)]-beta-D-Man-(1->4)-beta-D-GlcNAc-(1->4)-alpha-D-GlcNAc-diphospho-di-trans,poly-cis-dolichol + a di-trans,poly-cis-dolichyl beta-D-mannosyl phosphate = an alpha-D-Man-(1->2)-alpha-D-Man-(1->2)-alpha-D-Man-(1->3)-[alpha-D-Man-(1->2)-alpha-D-Man-(1->3)-[alpha-D-Man-(1->6)]-alpha-D-Man-(1->6)]-beta-D-Man-(1->4)-beta-D-GlcNAc-(1->4)-alpha-D-GlcNAc-diphospho-di-trans,poly-cis-dolichol + a di-trans,poly-cis-dolichyl phosphate + H(+) [RHEA:29535]
Member: dolichyl-P-Glc:Man9GlcNAc2-PP-dolichol alpha-1,3-glucosyltransferase (EC 2.4.1.267). Genes: Alg6 (MYIHEB_R07995, A0A7K9IGJ4)
  an alpha-D-Man-(1->2)-alpha-D-Man-(1->2)-alpha-D-Man-(1->3)-[alpha-D-Man-(1->2)-alpha-D-Man-(1->3)-[alpha-D-Man-(1->2)-alpha-D-Man-(1->6)]-alpha-D-Man-(1->6)]-beta-D-Man-(1->4)-beta-D-GlcNAc-(1->4)-alpha-D-GlcNAc-diphospho-di-trans,poly-cis-dolichol + a di-trans,poly-cis-dolichyl beta-D-glucosyl phosphate = an alpha-D-Glc-(1->3)-alpha-D-Man-(1->2)-alpha-D-Man-(1->2)-alpha-D-Man-(1->3)-[alpha-D-Man-(1->2)-alpha-D-Man-(1->3)-[alpha-D-Man-(1->2)-alpha-D-Man-(1->6)]-alpha-D-Man-(1->6)]-beta-D-Man-(1->4)-beta-D-GlcNAc-(1->4)-alpha-D-GlcNAc-diphospho-di-trans,poly-cis-dolichol + a di-trans,poly-cis-dolichyl phosphate + H(+) [RHEA:30635]
Member: glucosylceramide beta-1,4-galactosyltransferase (EC 2.4.1.274). Genes: B4galt6 (MYIHEB_R05264, A0A7K9IN23), B4galt5 (MYIHEB_R03790, A0A7K9J3C2)
  a beta-D-glucosyl-(1<->1')-N-acylsphing-4-enine + UDP-alpha-D-galactose = a beta-D-Gal-(1->4)-beta-D-Glc-(1<->1)-Cer(d18:1(4E)) + UDP + H(+) [RHEA:31495]
Member: protein O-mannose beta-1,4-N-acetylglucosaminyltransferase (EC 2.4.1.312). Genes: Pomgnt2 (MYIHEB_R04192, A0A7K9JBX3)
  3-O-(alpha-D-mannosyl)-L-threonyl-[protein] + UDP-N-acetyl-alpha-D-glucosamine = 3-O-(N-acetyl-beta-D-glucosaminyl-(1->4)-alpha-D-mannosyl)-L-threonyl-[protein] + UDP + H(+) [RHEA:37663]
Member: polypeptide N-acetylgalactosaminyltransferase (EC 2.4.1.41). Genes: Galnt2 (MYIHEB_R12367, A0A7K9IR18), Galntl6 (MYIHEB_R08208, A0A7K9IVE0), Galnt7 (MYIHEB_R08212, A0A7K9IXZ7), Galnt10 (MYIHEB_R11492, A0A7K9J298), Galnt11 (MYIHEB_R09878, A0A7K9J972), Galnt3 (MYIHEB_R02992, A0A7K9J9I4)
  L-threonyl-[protein] + UDP-N-acetyl-alpha-D-galactosamine = a 3-O-[N-acetyl-alpha-D-galactosaminyl]-L-threonyl-[protein] + UDP + H(+) [RHEA:52424]
  L-seryl-[protein] + UDP-N-acetyl-alpha-D-galactosamine = a 3-O-[N-acetyl-alpha-D-galactosaminyl]-L-seryl-[protein] + UDP + H(+) [RHEA:23956]
Member: ditrans,polycis-polyprenyl diphosphate synthase [(2E,6E)-farnesyl diphosphate specific] (EC 2.5.1.87). Genes: Nus1 (MYIHEB_R00412, A0A7K9IV11)
  n isopentenyl diphosphate + (2E,6E)-farnesyl diphosphate = a di-trans,poly-cis-polyprenyl diphosphate + n diphosphate [RHEA:53008]
Member: dolichyl-phosphate-mannose--protein mannosyltransferase (EC 2.4.1.109). Genes: Pomt1 (MYIHEB_R01751, A0A7K9IDA4)
  a di-trans,poly-cis-dolichyl beta-D-mannosyl phosphate + L-threonyl-[protein] = 3-O-(alpha-D-mannosyl)-L-threonyl-[protein] + a di-trans,poly-cis-dolichyl phosphate + H(+) [RHEA:53396]
  a di-trans,poly-cis-dolichyl beta-D-mannosyl phosphate + L-seryl-[protein] = 3-O-(alpha-D-mannosyl)-L-seryl-[protein] + a di-trans,poly-cis-dolichyl phosphate + H(+) [RHEA:17377]
Member. Genes: Pomgnt1 (MYIHEB_R08991, A0A7K9JCK0)
  3-O-(alpha-D-mannosyl)-L-threonyl-[protein] + UDP-N-acetyl-alpha-D-glucosamine = 3-O-(N-acetyl-beta-D-glucosaminyl-(1->2)-alpha-D-mannosyl)-L-threonyl-[protein] + UDP + H(+) [RHEA:54128]
Member. Genes: Fut7 (MYIHEB_R08330, A0A7K9IU35)
  an N-acetyl-alpha-neuraminyl-(2->3)-beta-D-galactosyl-(1->4)-N-acetyl-beta-D-glucosaminyl derivative + GDP-beta-L-fucose = an alpha-Neu5Ac-(2->3)-beta-D-Gal-(1->4)-[alpha-L-Fuc-(1->3)]-beta-D-GlcNAc derivative + GDP + H(+) [RHEA:56076]
Member: 4-galactosyl-N-acetylglucosaminide 3-alpha-L-fucosyltransferase (EC 2.4.1.152). Genes: Fut9 (MYIHEB_R15095, A0A7K9IPN6)
  an N-acetyl-alpha-neuraminyl-(2->3)-beta-D-galactosyl-(1->4)-N-acetyl-beta-D-glucosaminyl derivative + GDP-beta-L-fucose = an alpha-Neu5Ac-(2->3)-beta-D-Gal-(1->4)-[alpha-L-Fuc-(1->3)]-beta-D-GlcNAc derivative + GDP + H(+) [RHEA:56076]
  a beta-D-galactosyl-(1->4)-N-acetyl-beta-D-glucosaminyl derivative + GDP-beta-L-fucose = a beta-D-galactosyl-(1->4)-[alpha-L-fucosyl-(1->3)]-N-acetyl-beta-D-glucosaminyl derivative + GDP + H(+) [RHEA:14257]
  an alpha-Neu5Ac-(2->3)-beta-D-Gal-(1->4)-beta-D-GlcNAc-(1->3)-beta-D-Gal-(1->4)-beta-D-GlcNAc derivative + GDP-beta-L-fucose = an alpha-Neu5Ac-(2->3)-beta-D-Gal-(1->4)-beta-D-GlcNAc-(1->3)-beta-D-Gal-(1->4)-[alpha-L-Fuc-(1->3)]-beta-D-GlcNAc derivative + GDP + H(+) [RHEA:68044]
  a neolactoside nLc4Cer + GDP-beta-L-fucose = a neolactoside III(3)-alpha-Fuc-nLc4Cer + GDP + H(+) [RHEA:48376]
  an alpha-L-Fuc-(1->2)-beta-D-Gal-(1->4)-beta-D-GlcNAc derivative + GDP-beta-L-fucose = an alpha-L-Fuc-(1->2)-beta-D-Gal-(1->4)-[alpha-L-Fuc-(1->3)]-beta-D-GlcNAc derivative + GDP + H(+) [RHEA:77191]
  alpha-D-galactosyl-(1->3)-beta-D-galactosyl-(1->4)-N-acetyl-beta-D-glucosaminyl-(1->3)-beta-D-galactosyl-(1->4)-beta-D-glucosyl-(1<->1')-ceramide + GDP-beta-L-fucose = a neolactoside IV(3)-alpha-Gal,III(3)-alpha-Fuc-nLc4Cer + GDP + H(+) [RHEA:48380]
  alpha-N-glycoloylneuraminosyl-(2->3)-beta-D-galactosyl-(1->4)-N-acetyl-beta-D-glucosaminyl-(1->3)-beta-D-galactosyl-(1->4)-N-acetyl-beta-D-glucosaminyl-(1->3)-beta-D-galactosyl-(1->4)-beta-D-glucosyl-(1<->1')-ceramide + GDP-beta-L-fucose = alpha-N-glycoloylneuraminosyl-(2->3)-beta-D-galactosyl-(1->4)-N-acetyl-beta-D-glucosaminyl-(1->3)-beta-D-galactosyl-(1->4)-[alpha-L-fucosyl-(1->3)]-N-acetyl-beta-D-glucosaminyl-(1->3)-beta-D-galactosyl-(1->4)-beta-D-glucosyl-(1<->1')-ceramide + GDP + H(+) [RHEA:48388]
  beta-D-Gal-(1->4)-beta-D-GlcNAc-(1->3)-beta-D-Gal-(1->4)-D-Glc + GDP-beta-L-fucose = beta-D-Gal-(1->4)-[alpha-L-Fuc-(1->3)]-beta-D-GlcNAc-(1->3)-beta-D-Gal-(1->4)-D-Glc + GDP + H(+) [RHEA:77187]
Member. Genes: Uggt1 (MYIHEB_R14636, A0A7K9J549)
  N(4)-(alpha-D-Man-(1->2)-alpha-D-Man-(1->2)-alpha-D-Man-(1->3)-[alpha-D-Man-(1->2)-alpha-D-Man-(1->3)-[alpha-D-Man-(1->2)-alpha-D-Man-(1->6)]-alpha-D-Man-(1->6)]-beta-D-Man-(1->4)-beta-D-GlcNAc-(1->4)-beta-D-GlcNAc)-L-asparaginyl-[protein] (N-glucan mannose isomer 9A1,2,3B1,2,3) + UDP-alpha-D-glucose = N(4)-(alpha-D-Glc-(1->3)-alpha-D-Man-(1->2)-alpha-D-Man-(1->2)-alpha-D-Man-(1->3)-[alpha-D-Man-(1->2)-alpha-D-Man-(1->3)-[alpha-D-Man-(1->2)-alpha-D-Man-(1->6)]-alpha-D-Man-(1->6)]-beta-D-Man-(1->4)-beta-D-GlcNAc-(1->4)-beta-D-GlcNAc)-L-asparaginyl-[protein] + UDP + H(+) [RHEA:61304]
Member: peptide-O-fucosyltransferase (EC 2.4.1.221). Genes: Fut11 (MYIHEB_R00232, A0A7K9IM01)
  L-seryl-[protein] + GDP-beta-L-fucose = 3-O-(alpha-L-fucosyl)-L-seryl-[protein] + GDP + H(+) [RHEA:63644]
  L-threonyl-[protein] + GDP-beta-L-fucose = 3-O-(alpha-L-fucosyl)-L-threonyl-[protein] + GDP + H(+) [RHEA:70491]
Member: peptide-O-fucosyltransferase (EC 2.4.1.221). Genes: Fut10 (MYIHEB_R00493, A0A7K9INX8), Pofut1 (MYIHEB_R12063, A0A7K9JE59)
  L-threonyl-[protein] + GDP-beta-L-fucose = 3-O-(alpha-L-fucosyl)-L-threonyl-[protein] + GDP + H(+) [RHEA:70491]
  L-seryl-[protein] + GDP-beta-L-fucose = 3-O-(alpha-L-fucosyl)-L-seryl-[protein] + GDP + H(+) [RHEA:63644]
Member: polyprenal reductase (EC 1.3.1.94); 3-oxo-5alpha-steroid 4-dehydrogenase (NADP(+)) (EC 1.3.1.22). Genes: Srd5a3 (MYIHEB_R03245, A0A7K9JD53)
  a di-trans,poly-cis-dolichal + NADP(+) = a di-trans,poly-cis-polyprenal + NADPH + H(+) [RHEA:80727]
  17beta-hydroxy-5alpha-androstan-3-one + NADP(+) = testosterone + NADPH + H(+) [RHEA:50820]
  androst-4-ene-3,17-dione + NADPH + H(+) = 5alpha-androstan-3,17-dione + NADP(+) [RHEA:50816]
  a 3-oxo-5alpha-steroid + NADP(+) = a 3-oxo-Delta(4)-steroid + NADPH + H(+) [RHEA:54384]
Other members. Genes: Ext1 (MYIHEB_R03989, A0A7K9IBY1), Tusc3 (MYIHEB_R02274, A0A7K9ID77), Galnt6 (MYIHEB_R07388, A0A7K9IEV9), Ext1c (MYIHEB_R03469, A0A7K9IG58), Ostc (MYIHEB_R07810, A0A7K9IH03), B4galt3 (MYIHEB_R10649, A0A7K9IJ28), Dpm2 (MYIHEB_R14517, A0A7K9IMA5), Galnt18 (MYIHEB_R08708, A0A7K9IMJ6), Pomt2 (MYIHEB_R01210, A0A7K9IQG7), Tmtc4 (MYIHEB_R06869, A0A7K9IQI6), Dpm3 (MYIHEB_R14905, A0A7K9IRI9), Alg9 (MYIHEB_R13491, A0A7K9IW31), Magt1 (MYIHEB_R11529, A0A7K9IWS1), Galnt1 (MYIHEB_R00336, A0A7K9IWS2), Galnt9 (MYIHEB_R13128, A0A7K9IZ62), Ogt (MYIHEB_R06234, A0A7K9J3J4), Rpn1 (MYIHEB_R13457, A0A7K9J692), Ddost (MYIHEB_R14039, A0A7K9J6D7), Galnt15 (MYIHEB_R06775, A0A7K9J704), Tmtc2 (MYIHEB_R04276, A0A7K9J852), Dad1 (MYIHEB_R07338, A0A7K9JBM7), Alg8 (MYIHEB_R03705, A0A7K9JCT4), Galnt13 (MYIHEB_R02796, A0A7K9JFC2), Rpn2 (MYIHEB_R00026, A0A7K9JGD8), Galnt4 (MYIHEB_R14987, A0A7K9JGI1), Tmtc3 (MYIHEB_R01079, A0A7K9JI02)
